A KEGG organism pathway
Organism: Phyllopteryx taeniolatus (common seadragon) (Eukaryotes > Animals > Fishes > other Teleostei)
Projected from a reference pathway through KEGG orthologs, so not all of it need apply to this organism.

[Interactions and regulation (reference wiring, genes placed by orthology)]
- Acetylcholine activates chrm3b group (chrm3b, chrm2a, chrm3a, chrm4a, chrm5b, chrm5a).
- L-Adrenaline/L-Noradrenaline activates adra1aa group (adra1aa, adra1ba, adra1d, adra2a, adra2b, adra2c, adra2db, adrb1, adrb2a, adrb3a, 133490260 [ADRA1A], 133484893 [ADRA1B], 133485690 [ADRA2A], 133472959 [ADRA2C], 133473270 [ADRA2C], 133473347 [ADRA2C]).
- Dopamine activates drd1b group (drd1b, drd2l, drd2a, drd3, drd4b, drd5a, 133485140 [DRD1], 133490028 [DRD3], 133477664 [DRD4], 133469449 [DRD5]).
- pomca/133468087 [POMC] activates mc1r group (mc1r, mc2r, mc4r, 133479971 [MC5R]).
- f2 group (f2, plg, 133471308 [PRSS1_2_3], 133479119 [PRSS1_2_3], 133479120 [PRSS1_2_3], 133479286 [PRSS1_2_3], 133479287 [PRSS1_2_3], 133479433 [PRSS1_2_3], 133487460 [PRSS1_2_3], 133475086 [GZMA], 133475090 [GZMA]) activates f2r group (f2r, f2rl1.2, f2rl2, 133465239 [F2R], 133465241 [F2RL1], 133465242 [F2RL2], 133485157 [F2RL3]).
- uts2d activates uts2r1 group (uts2r1, uts2r3, 133469165 [UTS2R], 133476811 [UTS2R]).
- avp activates avpr1aa/avpr2aa/avpr2b.1.
- Anandamide/2-Arachidonoylglycerol activates cnr2/133468709 [CNR1]/133487914 [CNR1].
- 2-Acetyl-1-alkyl-sn-glycero-3-phosphocholine activates ptafr.
- calca group (calca, adma, adm2a, adm2b, 133478238 [CALC], 133478409 [ADM], 133472079 [IAPP]) activates calcr group (calcr, calcrl2, calcrla, 133479636 [CALCRL]).
- crhb/ucn1/ucn3l activates crhr2/133469140 [CRHR1].
- Calcitonin activates calcr group.
- 133488763 [LYPD6] activates chrna2b group (chrna2b, chrna5, chrna6, chrna11, chrna10a, chrnb1l, chrnb1, chrnb5a, chrnb2, chrnb3a, chrnb4, chrnd, chrne, chrng, 133485772 [CHRNA1], 133486570 [CHRNA1], 133474201 [CHRNA3], 133475313 [CHRNA4], 133485030 [CHRNA6], 133471263 [CHRNA7], 133476485 [CHRNA7], 133479412 [CHRNA7], 133484877 [CHRNA7], 133485145 [CHRNA9], 133466754 [CHRNA10], 133485016 [CHRNB2], 133484879 [CHRNB3]).
- N-Acetylaspartylglutamate activates grin1a group (grin1a, grin1b, grin2aa, grin2bb, grin2ca, grin2da, grin2db, grin3a, grin3ba, 133465783 [GRIN2B], 133469423 [GRIN2C]).
- 4-Aminobutanoate activates gabra3 group (gabra3, gabra6b, gabra1, gabra5, gabra6a, gabra4, gabra2a, gabrb3, gabrb2a, gabrb1, gabrd, gabrg2, gabrg1, gabrp, gabrzb, gabrr3a, gabrr2a, gabrb4, 133484758 [GABRA], 133489125 [GABRA], 133467437 [GABRB], 133489092 [GABRB], 133480733 [GABRG], 133489113 [GABRG], 133487340 [GABRR]).
- Acetylcholine activates chrna2b group.
- Serotonin activates htr1aa group (htr1aa, htr1fa, htr1b, htr1d, htr1ab, htr2b, htr2aa, htr5ab, htr6, htr7c, 133472466 [HTR2], 133477475 [HTR4], si:dkey-247m21.3).
- Histamine activates hrh1 group (hrh1, hrh2b, 133481322 [HRH3], 133489216 [HRH3]).
- Tyramine/Tryptamine/Octopamine activates 133468367 [TAAR] group (133468367 [TAAR], 133468458 [TAAR], 133468535 [TAAR], 133468693 [TAAR], 133468694 [TAAR], 133473761 [TAAR], 133486899 [TAAR], 133486901 [TAAR], 133487158 [TAAR], 133487243 [TAAR], 133487294 [TAAR]).
- nmu/nms activates nmur1a/nmur3/133489202 [NMUR1].
- npffl activates npffr2a/133476640 [NPFFR2]/133490013 [NPFFR2].
- prlh2 activates prlhr2b/prlhr2a/si:dkey-202l22.3.
- pmchl/pmch activates mchr1a/mchr2b.
- gnrh2/gnrh3 activates gnrhr4 group (gnrhr4, 133471372 [GNRHR], 133474238 [GNRHR], 133487731 [GNRHR]).
- trh activates trhrb/trhr2/133479571 [TRHR].
- gcgb/133483476 [GCG] activates gcgra/gcgrb/133469038 [GCGR].
- gcgb/133483476 [GCG] activates 133469180 [GLP2R].
- ATP/UTP/ADP activates p2rx1 group (p2rx1, p2rx2, p2rx3a, p2rx5, 133488257 [P2RX3], 133482163 [P2RX5], 133475750 [P2RX7]).
- L-Glutamate activates gria1a group (gria1a, gria2b, gria4b, gria4a, grik3, grik4, grik5, grid1a, grid2, grin1a, grin1b, grin2aa, grin2bb, grin2ca, grin2da, grin2db, grin3a, grin3ba, 133467329 [GRIA1], 133467178 [GRIA3], 133484628 [GRIA3], 133467402 [GRIK1], 133481827 [GRIK1], 133468502 [GRIK2], 133479713 [GRIK2], 133468936 [GRID1], 133465783 [GRIN2B], 133469423 [GRIN2C]).
- L-Aspartate activates gria1a group.
- L-Cysteate activates gria1a group.
- L-Homocysteic acid activates gria1a group.
- apela activates aplnrb/aplnra/aplnr2.
- agt activates agtr1b/agtr2.
- apln activates aplnrb/aplnra/aplnr2.
- npy/133479515 [NPY]/133469473 [PYY] activates npy8br group (npy8br, npy2rl, npy7r, npy4r).
- npb/133465487 [NPB] activates 133486266 [NPBWR2].
- cga activates fshr.
- cga/133486114 [LHB] activates lhcgr.
- tshba/cga/133471748 [TSHB] activates tshr.
- gpha2/gphb5 activates tshr.
- Melatonin activates mtnr1aa group (mtnr1aa, mtnr1al, mtnr1c, mtnr1ba, 133467410 [MTNR1B]).
- 1-Acyl-sn-glycerol 3-phosphate activates lpar1 group (lpar1, lpar3, 133486388 [LPAR4], 133477285 [LPAR2]).
- ghrh activates ghrhrl.
- pth1b activates pth3r/pth1r.
- adcyap1a/adcyap1b activates adcyap1r1a.
- Glycine activates glra1 group (glra1, glra2, glra3, glrbb).
- beta-Alanine activates glra1 group.
- Taurine activates glra1 group.
- N-Arachidonyldopamine activates trpv1.
- nmbb activates nmbr.
- kng1 activates bdkrb2/bdkrb1.
- Bombesin activates nmbr.
- nts activates ntsr1.
- pomca group (pomca, pdyn, pnocb, 133468087 [POMC], 133488678 [PENK], 133466078 [PNOC]) activates oprd1b group (oprd1b, oprk1, oprm1, oprl1, 133470000 [OPRK1]).
- Morphine activates oprd1b group.
- Endomorphin-1/Endomorphin-2 activates oprd1b group.
- Prostaglandin E2 activates ptger1b group (ptger1b, ptger2a, ptger3, ptger4b, ptger4a, ptger4c, 133476352 [PTGER1], 133480711 [PTGER4]).
- Sphingosine 1-phosphate/Sphinganine 1-phosphate activates s1pr1 group (s1pr1, s1pr3a, s1pr2, s1pr4, s1pr5a, s1pr5b, 133490347 [S1PR3]).
- Leukotriene B4 activates ltb4r/ltb4r2b/si:dkey-148a17.6.
- vip activates ghrhra group (ghrhra, 133473631 [VIPR1], 133473643 [VIPR1], 133488907 [VIPR1], 133469993 [VIPR2], 133488421 [VIPR2]).
- N-Oleoyldopamine activates trpv1.
- Anandamide activates trpv1.
- Porphyrin activates tspo.
- Palmitoylethanolamide activates trpv1.
- c5 activates c5ar1.
- cckb/133476441 [CCK]/133479864 [CCK] activates cckar/cckbra/cckbrb.
- 133475877 [OXT] activates oxtra/133483920 [OXTR].
- sst5 group (sst5, sst1.2, sst7, 133482340 [SST]) activates sstr1b group (sstr1b, sstr2a, sstr5, 133465934 [SSTR2], 133469653 [SSTR2], 133465564 [SSTR3], 133465803 [SSTR5]).
- hcrt activates hcrtr2.
- Prostaglandin F2alpha activates ptgfr.
- Prostaglandin I2 activates ptgir.
- Thromboxane A2 activates tbxa2r.
- rln3b group (rln3b, insl5a, 133465052 [RLN3], 133466081 [RLN3]) activates rxfp1 group (rxfp1, rxfp3.2b, rxfp3, 133471353 [RXFP3], 133474529 [RXFP3], 133478709 [RXFP3], 133489433 [RXFP3]).
- L-Glutamate/L-Aspartate/L-Cysteate activates grm1a group (grm1a, grm1b, grm2a, grm2b, grm3, grm5a, grm5b, grm6b, grm6a, grm7, grm8a, 133483690 [GRM4], 133488347 [GRM4], 133478179 [GRM8]).
- gh1/smtla activates ghra/ghrb/133480867 [GHR].
- Cortisol activates nr3c1/133467151 [NR3C1].
- Triiodothyronine/Thyroxine activates thrab/thrb/133465822 [THRA].
- edn1/edn3b/133480147 [EDN2] activates ednraa group (ednraa, ednrba, 133484852 [EDNRB], 133487093 [EDNRB]).
- gal activates galr1a group (galr1a, galr2b, 133468684 [GALR1], 133477719 [GALR2]).
- spx activates galr1a group.
- tac1 activates tacr1a.
- tac1 activates tacr2.
- tac3a activates tacr3a/133477221 [TACR3].
- Adenosine activates adora1b group (adora1b, adora2aa, adora2ab, adora2b, 133479833 [ADORA1], 133483223 [ADORA1], 133483501 [ADORA1], 133483680 [ADORA1]).
- ATP/UTP/ADP activates p2ry1 group (p2ry1, p2ry4, lpar6a, p2ry13, 133482337 [P2RY2], 133484111 [P2RY1], 133482016 [P2RY6], 133466871 [LPAR6], 133486388 [LPAR4], 133482169 [P2RY14], 133482170 [P2RY14]).
- Leukotriene C4/Leukotriene D4/Leukotriene E4 activates cysltr1.
- 4-Aminobutanoate activates gabbr2 group (gabbr2, gabbr1b, gabbr1a, gpr156, 133479839 [GABBR]).
- prl/133472222 [PRL] activates prlra.
- Progesterone activates pgrmc1/pgrmc2.
- Progesterone activates paqr6.
- Progesterone activates pgrmc1/pgrmc2.

[Genes]
- 133465052: relaxin 3 [K22000]
- aplnrb (133465071): apelin receptor B [K04174]
- pmchl (133465133): pro-melanin-concentrating hormone, like [K05229]
- grin1a (133465135): glutamate receptor ionotropic, NMDA 1a isoform X1 [K05208]
- prlhr2b (133465185): prolactin releasing hormone receptor 2b isoform X1 [K04314]
- 133465239: coagulation factor II (thrombin) receptor [K03914]
- f2rl1.2 (133465240): coagulation factor II (thrombin) receptor-like 1, tandem duplicate 2 [K04234]
- 133465241: coagulation factor II (thrombin) receptor-like 1 [K04234]
- 133465242: coagulation factor II (thrombin) receptor-like 2 [K04235]
- prlra (133465261): prolactin receptor a isoform X1 [K05081]
- ptger4b (133465300): prostaglandin E receptor 4 (subtype EP4) b [K04261]
- hcrt (133465415): orexin isoform X1 [K05246]
- 133465487: preproneuropeptide B [K05267]
- 133465564: somatostatin receptor 3 [K04219]
- grin2aa (133465588): glutamate receptor ionotropic, NMDA 2A [K05209]
- 133465783: glutamate receptor ionotropic, NMDA 2B [K05210]
- 133465803: somatostatin receptor 5 [K04221]
- 133465822: thyroid hormone receptor alpha [K05547]
- prl (133465825): prolactin isoform X1 [K05439]
- 133465934: somatostatin receptor 2 [K04218]
- 133466078: prepronociceptin [K25696]
- 133466081: relaxin 3 [K22000]
- gcgra (133466137): glucagon receptor isoform X1 [K04583]
- s1pr2 (133466249): sphingosine 1-phosphate receptor 2 [K04292]
- grin2ca (133466288): glutamate receptor, ionotropic, N-methyl D-aspartate 2Ca [K05211]
- s1pr5a (133466291): sphingosine 1-phosphate receptor 5a [K04295]
- gh1 (133466395): somatotropin isoform X1 [K05438]
- ptger1b (133466493): prostaglandin E receptor 1b (subtype EP1) [K04258]
- galr2b (133466546): galanin receptor 2b isoform X1 [K04231]
- adma (133466623): adrenomedullin a [K12333]
- 133466754: nicotinic acetylcholine receptor alpha-10 [K04811]
- 133466871: lysophosphatidic acid receptor 6 [K04273]
- gabra3 (133466982): gamma-aminobutyric acid receptor subunit alpha-2 isoform X1 [K05175]
- gabra6b (133467031): gamma-aminobutyric acid receptor subunit alpha-6 isoform X1 [K05175]
- gabra1 (133467032): gamma-aminobutyric acid receptor subunit alpha-1 isoform X1 [K05175]
- gabrr3a (133467080): gamma-aminobutyric acid receptor subunit rho-3a isoform X1 [K05190]
- gabrg2 (133467107): gamma-aminobutyric acid receptor subunit gamma-2 isoform X1 [K05186]
- 133467151: glucocorticoid receptor [K05771]
- 133467178: glutamate receptor 3 [K05199]
- drd1b (133467214): dopamine receptor D1b [K04144]
- 133467329: glutamate receptor 1 [K05197]
- p2rx1 (133467362): P2X purinoceptor 1 isoform X1 [K05215]
- hrh2b (133467369): histamine receptor H2b [K04150]
- gabrb4 (133467382): gamma-aminobutyric acid receptor subunit beta-4 isoform X1 [K05192]
- grm5a (133467399): glutamate receptor, metabotropic 5a [K04604]
- 133467402: glutamate receptor, ionotropic kainate 1 [K05201]
- 133467410: melatonin receptor type 1B [K04286]
- 133467437: gamma-aminobutyric acid receptor subunit beta [K05181]
- chrne (133467445): acetylcholine receptor subunit epsilon isoform X1 [K04817]
- adra1ba (133467508): alpha-1A adrenergic receptor [K04136]
- trpv1 (133467551): transient receptor potential cation channel subfamily V member 1 isoform X1 [K05222]
- p2rx5 (133467561): P2X purinoceptor 5 isoform X1 [K05219]
- adora2b (133467567): adenosine receptor A2b [K04267]
- gria4b (133467708): glutamate receptor 4b isoform X1 [K05200]
- pgrmc1 (133467746): membrane-associated progesterone receptor component 1 [K17278]
- chrna2b (133467881): neuronal acetylcholine receptor subunit alpha-2 isoform X1 [K04804]
- chrm5b (133467925): muscarinic acetylcholine receptor M5b [K04133]
- pnocb (133467991): prepronociceptin b [K25696]
- 133468087: proopiomelanocortin [K05228]
- grm1a (133468116): metabotropic glutamate receptor 1 [K04603]
- plg (133468201): plasminogen isoform X1 [K01315; EC 3.4.21.7]
- ucn1 (133468217): urotensin 1 [K23142]
- 133468367: trace amine associated receptor [K05051]
- tshr (133468423): thyrotropin receptor [K04249]
- 133468458: trace amine associated receptor [K05051]
- 133468502: glutamate receptor, ionotropic kainate 2 [K05202]
- 133468535: trace amine associated receptor [K05051]
- nmbr (133468644): neuromedin-B receptor [K04168]
- 133468684: galanin receptor 1 [K04230]
- 133468693: trace amine associated receptor [K05051]
- 133468694: trace amine associated receptor [K05051]
- 133468709: cannabinoid receptor 1 [K04277]
- 133468936: glutamate receptor delta-1 subunit [K05206]
- thrab (133468959): thyroid hormone receptor alpha-B isoform X1 [K05547]
- pth3r (133468976): parathyroid hormone 3 receptor [K04585]
- adrb1 (133468997): beta-1 adrenergic receptor [K04141]
- 133469038: glucagon receptor [K04583]
- 133469140: corticotropin releasing hormone receptor 1 [K04578]
- 133469165: urotensin 2 receptor [K04241]
- 133469180: glucagon-like peptide 2 receptor [K04582]
- chrm3b (133469348): muscarinic acetylcholine receptor M1 [K04129]
- 133469423: glutamate receptor ionotropic, NMDA 2C [K05211]
- 133469449: dopamine receptor D5 [K05840]
- 133469473: peptide YY [K05233]
- sstr2a (133469479): somatostatin receptor type 2 [K04218]
- uts2r1 (133469480): urotensin 2 receptor [K04241]
- 133469653: somatostatin receptor 2 [K04218]
- fshr (133469665): follicle-stimulating hormone receptor [K04247]
- 133469993: vasoactive intestinal peptide receptor 2 [K04590]
- 133470000: kappa-type opioid receptor [K04214]
- prlh2 (133470110): prolactin releasing hormone 2 isoform X1 [K05269]
- drd3 (133470413): D(3) dopamine receptor isoform X1 [K04146]
- crhb (133470424): corticotropin releasing hormone b [K05256]
- adcyap1a (133470447): adenylate cyclase activating polypeptide 1a isoform X1 [K05262]
- mc4r (133470473): melanocortin receptor 4 [K04202]
- htr5ab (133470488): 5-hydroxytryptamine (serotonin) receptor 5A, genome duplicate b [K04161]
- chrnd (133470492): acetylcholine receptor subunit delta [K04816]
- agtr1b (133470545): type-1 angiotensin II receptor [K04166]
- edn1 (133470681): endothelin-1 [K16366]
- trhrb (133470727): thyrotropin-releasing hormone receptor b [K04282]
- tac1 (133470918): protachykinin-1 isoform X1 [K05239]
- grin2da (133470985): glutamate receptor ionotropic, NMDA 2D [K05212]
- gabbr2 (133470999): gamma-aminobutyric acid type B receptor subunit 2 isoform X1 [K04615]
- gabbr1b (133471099): gamma-aminobutyric acid type B receptor subunit 1 isoform X1 [K04615]
- calcr (133471125): calcitonin gene-related peptide type 1 receptor [K04576]
- chrna11 (133471259): cholinergic receptor, nicotinic, alpha 11 [K04809]
- 133471263: nicotinic acetylcholine receptor alpha-7 [K04809]
- 133471308: trypsin-like [K01312; EC 3.4.21.4]
- 133471353: relaxin family peptide receptor 3 [K08397]
- 133471372: gonadotropin-releasing hormone receptor [K04280]
- thrb (133471391): thyroid hormone receptor beta [K08362]
- npy (133471415): pro-neuropeptide Y [K05232]
- cckb (133471466): cholecystokinin isoform X1 [K05226]
- grm7 (133471559): metabotropic glutamate receptor 7 isoform X1 [K04609]
- grm8a (133471684): glutamate receptor, metabotropic 8a isoform X1 [K04610]
- 133471748: thyrotropin subunit beta [K05251]
- chrm2a (133471755): muscarinic acetylcholine receptor M2a [K04130]
- adm2a (133471919): protein ADM2a [K25343]
- pmch (133472074): pro-MCH [K05229]
- 133472079: islet amyloid polypeptide [K08039]
- 133472222: prolactin [K05439]
- spx (133472299): spexin prohormone 1 [K25694]
- cckar (133472344): cholecystokinin receptor type A isoform X1 [K04194]
- 133472466: 5-hydroxytryptamine receptor 2 [K04157]
- ltb4r (133472491): leukotriene B4 receptor 1 isoform X1 [K04296]
- chrnb1l (133472664): cholinergic receptor, nicotinic, beta 1 (muscle) like isoform X1 [K04812]
- chrnb1 (133472665): acetylcholine receptor subunit beta isoform X1 [K04812]
- npy2rl (133472733): neuropeptide Y receptor Y2, like isoform X1 [K04205]
- gphb5 (133472750): glycoprotein hormone beta-5 isoform X1 [K25484]
- gpha2 (133472751): glycoprotein hormone alpha-2 [K25483]
- sst5 (133472781): somatostatin-1 [K05237]
- 133472821: neurosecretory protein VGF [K25695]
- 133472959: adrenergic receptor alpha-2C [K04140]
- sstr1b (133472967): somatostatin receptor type 1 [K04217]
- 133473270: adrenergic receptor alpha-2C [K04140]
- drd4b (133473345): dopamine receptor D4b [K04147]
- 133473347: adrenergic receptor alpha-2C [K04140]
- 133473631: vasoactive intestinal peptide receptor 1 [K04589]
- 133473643: vasoactive intestinal peptide receptor 1 [K04589]
- 133473761: trace amine associated receptor [K05051]
- chrna5 (133474198): neuronal acetylcholine receptor subunit alpha-5 isoform X1 [K04807]
- 133474201: nicotinic acetylcholine receptor alpha-3 [K04805]
- chrnb4 (133474202): LOW QUALITY PROTEIN: neuronal acetylcholine receptor subunit beta-4 [K04815]
- 133474238: gonadotropin-releasing hormone receptor [K04280]
- nmbb (133474256): neuromedin Bb [K05223]
- si:dkey-148a17.6 (133474269): leukotriene B4 receptor 1 [K04296]
- tacr2 (133474337): substance-K receptor [K04223]
- mc1r (133474401): melanocyte-stimulating hormone receptor [K04199]
- calca (133474514): calcitonin/calcitonin-related polypeptide, alpha isoform X1 [K12332]
- pth1b (133474519): parathyroid hormone 1b [K05261]
- 133474529: relaxin family peptide receptor 3 [K08397]
- npy8br (133474613): neuropeptide Y receptor Y8b [K04204]
- htr7c (133474659): 5-hydroxytryptamine receptor 7 [K04163]
- adora2aa (133474724): adenosine A2a receptor a isoform X1 [K04266]
- tacr1a (133474746): tachykinin receptor 1a [K04222]
- 133475086: granzyme A-like [K01352; EC 3.4.21.78]
- 133475090: granzyme A-like isoform X1 [K01352; EC 3.4.21.78]
- htr6 (133475130): 5-hydroxytryptamine receptor 6 [K04162]
- adra2b (133475170): alpha-2B adrenergic receptor [K04139]
- ptger4a (133475211): prostaglandin E receptor 4 (subtype EP4) a [K04261]
- ghra (133475232): growth hormone receptor a isoform X1 [K05080]
- htr1aa (133475243): 5-hydroxytryptamine (serotonin) receptor 1A a [K04153]
- grid2 (133475278): glutamate receptor ionotropic, delta-2 isoform X1 [K05207]
- 133475313: nicotinic acetylcholine receptor alpha-4 [K04806]
- f2r (133475326): proteinase-activated receptor 1 [K03914]
- f2rl2 (133475334): proteinase-activated receptor 3 [K04235]
- calcrl2 (133475404): calcitonin gene-related peptide type 1 receptor [K04577]
- adrb3a (133475526): adrenoceptor beta 3a [K04143]
- prlhr2a (133475528): prolactin releasing hormone receptor 2a [K04314]
- adra1aa (133475563): adrenoceptor alpha 1Aa [K04135]
- aplnra (133475603): apelin receptor A [K04174]
- c5 (133475649): complement C5 isoform X1 [K03994]
- grin1b (133475656): glutamate receptor ionotropic, NMDA 1b isoform X1 [K05208]
- 133475750: P2X purinoceptor 7 [K05220]
- gabrd (133475854): gamma-aminobutyric acid receptor subunit delta [K05184]
- npffr2a (133475862): neuropeptide FF receptor 2a [K08375]
- 133475877: oxytocin-neurophysin 1 [K05243]
- avp (133475878): vasopressin-neurophysin 2-copeptin [K05242]
- p2rx2 (133475884): P2X purinoceptor 2 [K05216]
- adra2a (133476262): alpha-2A adrenergic receptor [K04138]
- 133476313: complement C3-like isoform X1 [K03990]
- gcgrb (133476318): glucagon receptor isoform X1 [K04583]
- 133476352: prostaglandin E receptor 1 [K04258]
- adra2c (133476368): alpha-2C adrenergic receptor [K04140]
- 133476441: cholecystokinin [K05226]
- npb (133476473): neuropeptide B [K05267]
- chrnb5a (133476483): neuronal acetylcholine receptor subunit beta-2 [K04813]
- chrna6 (133476484): neuronal acetylcholine receptor subunit alpha-6 [K04808]
- 133476485: nicotinic acetylcholine receptor alpha-7 [K04809]
- chrnb3a (133476486): neuronal acetylcholine receptor subunit beta-3a isoform X1 [K04814]
- 133476640: neuropeptide FF receptor 2 [K08375]
- apela (133476705): apelin receptor early endogenous ligand [K25355]
- mtnr1aa (133476728): melatonin receptor type 1A-A [K04285]
- 133476811: urotensin 2 receptor [K04241]
- ednraa (133476914): endothelin receptor type Aa isoform X1 [K04197]
- grin2bb (133477094): glutamate receptor, ionotropic, N-methyl D-aspartate 2B, genome duplicate b isoform X1 [K05210]
- s1pr5b (133477121): sphingosine 1-phosphate receptor 5b [K04295]
- 133477221: tachykinin receptor 3 [K04224]
- 133477285: lysophosphatidic acid receptor 2 [K04291]
- rln3b (133477320): relaxin-3b [K22000]
- sstr5 (133477322): somatostatin receptor 5 [K04221]
- mchr1a (133477356): melanin-concentrating hormone receptor 1 [K04320]
- glra3 (133477396): glycine receptor subunit alpha-3 isoform X1 [K05195]
- 133477475: 5-hydroxytryptamine receptor 4 [K04160]
- adra1d (133477477): alpha-1A adrenergic receptor [K04137]
- tacr3a (133477485): tachykinin receptor 3a [K04224]
- 133477664: dopamine receptor D4 [K04147]
- trh (133477698): pro-thyrotropin-releasing hormone isoform X1 [K05253]
- 133477719: galanin receptor 2 [K04231]
- gal (133477814): galanin peptides isoform X1 [K05244]
- aplnr2 (133477875): apelin receptor 2 [K04174]
- grm3 (133478130): metabotropic glutamate receptor 3 [K04606]
- 133478179: metabotropic glutamate receptor 8 [K04610]
- avpr1aa (133478184): arginine vasopressin receptor 1Aa [K04226]
- nts (133478197): neurotensin/neuromedin N isoform X1 [K05235]
- 133478238: calcitonin [K12332]
- gnrhr4 (133478334): gonadotropin releasing hormone receptor 4 [K04280]
- 133478409: adrenomedullin [K12333]
- trhr2 (133478598): thyrotropin releasing hormone receptor 2 isoform X1 [K04282]
- 133478709: relaxin family peptide receptor 3 [K08397]
- avpr2aa (133478730): vasopressin V1b receptor isoform X1 [K04228]
- adm2b (133478753): uncharacterized protein adm2b [K25343]
- chrnb2 (133479092): neuronal acetylcholine receptor subunit beta-2 [K04813]
- 133479119: trypsin-2 [K01312; EC 3.4.21.4]
- 133479120: trypsin-1 [K01312; EC 3.4.21.4]
- gabbr1a (133479142): gamma-aminobutyric acid type B receptor subunit 1 isoform X1 [K04615]
- 133479286: LOW QUALITY PROTEIN: trypsin-3-like [K01312; EC 3.4.21.4]
- 133479287: trypsin-3 [K01312; EC 3.4.21.4]
- uts2r3 (133479388): urotensin-2 receptor [K04241]
- 133479412: nicotinic acetylcholine receptor alpha-7 [K04809]
- cnr2 (133479422): cannabinoid receptor 2 [K04278]
- 133479433: trypsin-3-like [K01312; EC 3.4.21.4]
- 133479515: neuropeptide Y [K05232]
- mc2r (133479540): adrenocorticotropic hormone receptor isoform X1 [K04200]
- 133479571: thyrotropin-releasing hormone receptor [K04282]
- grik5 (133479592): glutamate receptor ionotropic, kainate 5 isoform X1 [K05205]
- drd2l (133479594): dopamine receptor D2 like isoform X1 [K04145]
- 133479636: calcitonin receptor-like [K04577]
- 133479713: glutamate receptor, ionotropic kainate 2 [K05202]
- grik3 (133479753): glutamate receptor ionotropic, kainate 3 isoform X1 [K05203]
- 133479833: adenosine receptor A1 [K04265]
- 133479839: gamma-aminobutyric acid type B receptor [K04615]
- 133479864: cholecystokinin [K05226]
- 133479971: melanocortin 5 receptor [K04203]
- galr1a (133480024): galanin receptor type 1 [K04230]
- paqr6 (133480040): membrane progestin receptor delta isoform X1 [K26169]
- oprd1b (133480050): opioid receptor, delta 1b [K04213]
- grin2db (133480080): glutamate receptor ionotropic, NMDA 2D [K05212]
- 133480147: endothelin-2 [K16367]
- ptger3 (133480312): prostaglandin E2 receptor EP3 subtype [K04260]
- kng1 (133480431): kininogen-1 [K03898]
- insl5a (133480442): insulin-like 5a [K22001]
- htr2b (133480532): 5-hydroxytryptamine receptor 2B [K04157]
- lepr (133480549): leptin receptor [K05062]
- nmur1a (133480679): neuromedin-U receptor 1 [K05052]
- 133480711: prostaglandin E receptor 4 [K04261]
- lpar3 (133480729): lysophosphatidic acid receptor 3 [K04294]
- gabrb3 (133480730): gamma-aminobutyric acid receptor subunit beta-3 isoform X1 [K05181]
- gabra5 (133480731): gamma-aminobutyric acid receptor subunit alpha-5 isoform X1 [K05175]
- 133480733: gamma-aminobutyric acid receptor subunit gamma [K05186]
- s1pr4 (133480737): sphingosine 1-phosphate receptor 4 [K04293]
- rxfp3.2b (133480798): relaxin family peptide receptor 3.2b [K08397]
- s1pr1 (133480842): sphingosine 1-phosphate receptor 1 [K04288]
- ptgfr (133480860): prostaglandin F2-alpha receptor [K04262]
- 133480867: growth hormone receptor [K05080]
- uts2d (133480880): urotensin 2 domain containing [K24267]
- s1pr3a (133481092): sphingosine 1-phosphate receptor 3a [K04290]
- tbxa2r (133481099): thromboxane A2 receptor isoform X1 [K04264]
- ghrhrl (133481197): growth hormone releasing hormone receptor, like [K04584]
- nmu (133481234): neuromedin-U isoform X1 [K05249]
- 133481322: histamine receptor H3 [K04151]
- si:dkey-202l22.3 (133481792): 7 transmembrane receptor domain-containing protein [K04314]
- 133481827: glutamate receptor, ionotropic kainate 1 [K05201]
- chrna10a (133481860): neuronal acetylcholine receptor subunit alpha-10a isoform X1 [K04811]
- c5ar1 (133481919): C5a anaphylatoxin chemotactic receptor 1 [K04010]
- 133482016: P2Y purinoceptor 6 [K04272]
- ptgir (133482104): prostacyclin receptor [K04263]
- 133482163: P2X purinoceptor 5 [K05219]
- 133482169: P2Y purinoceptor 14 [K04299]
- 133482170: P2Y purinoceptor 14 [K04299]
- gria4a (133482225): glutamate receptor 4a isoform X1 [K05200]
- sst7 (133482232): cortistatin [K05238]
- p2ry13 (133482289): P2Y purinoceptor 13 isoform X1 [K08388]
- sst1.2 (133482291): somatostatin 1.2 isoform X1 [K05237]
- lpar6a (133482301): lysophosphatidic acid receptor 6a isoform X1 [K04273]
- 133482337: P2Y purinoceptor 2 [K04269]
- 133482340: somatostatin [K05237]
- grm5b (133482443): metabotropic glutamate receptor 5b [K04604]
- edn3b (133482456): endothelin-3b isoform X1 [K05227]
- grik4 (133482498): glutamate receptor ionotropic, kainate 4 [K05204]
- p2ry1 (133482588): P2Y purinoceptor 1 [K04270]
- drd2a (133482591): dopamine receptor D2a isoform X1 [K04145]
- mtnr1ba (133482596): melatonin receptor type 1B-A [K04286]
- mlnr (133482697): growth hormone secretagogue receptor type 1 [K05266]
- smtla (133482715): somatolactin alpha [K05438]
- tspo (133483012): translocator protein [K05770]
- hrh1 (133483117): histamine H1 receptor [K04149]
- 133483223: adenosine receptor A1 [K04265]
- grm6b (133483321): glutamate receptor, metabotropic 6b [K04608]
- chrm4a (133483332): muscarinic acetylcholine receptor M4 [K04132]
- avpr2b.1 (133483416): oxytocin receptor isoform X1 [K04228]
- 133483476: glucagon [K05259]
- 133483501: adenosine receptor A1 [K04265]
- gnrh2 (133483510): progonadoliberin-2 [K05252]
- grm2a (133483535): glutamate receptor, metabotropic 2a [K04605]
- npffl (133483547): pro-FMRFamide-related neuropeptide FF like [K05247]
- grm2b (133483657): glutamate receptor, metabotropic 2b [K04605]
- 133483680: adenosine receptor A1 [K04265]
- tshba (133483684): thyroid stimulating hormone subunit beta a [K05251]
- 133483690: metabotropic glutamate receptor 4 [K04607]
- ghrh (133483718): somatoliberin [K05260]
- cckbra (133483855): cholecystokinin receptor-like isoform X1 [K04194]
- tac3a (133483906): tachykinin-3a [K05240]
- 133483920: oxytocin receptor [K04229]
- oxtra (133483941): oxytocin receptor [K04229]
- nmur3 (133483950): neuromedin-U receptor 1 isoform X1 [K05052]
- ptger2a (133483954): prostaglandin E receptor 2a (subtype EP2) [K04259]
- drd5a (133484107): D(1B) dopamine receptor [K05840]
- 133484111: P2Y purinoceptor 1 [K04270]
- ucn3l (133484202): urocortin 3, like [K05257]
- glra1 (133484284): glycine receptor subunit alphaZ1 isoform X1 [K05193]
- mchr2b (133484309): melanin concentrating hormone receptor 2b [K05054]
- agtr2 (133484332): type-2 angiotensin II receptor [K04167]
- pomca (133484359): proopiomelanocortin a [K05228]
- gabrb2a (133484418): gamma-aminobutyric acid receptor subunit beta-2a isoform X1 [K05181]
- gabra6a (133484419): gamma-aminobutyric acid receptor subunit alpha-6a isoform X1 [K05175]
- nr3c1 (133484433): glucocorticoid receptor [K05771]
- npy7r (133484529): neuropeptide Y receptor Y7 [K04205]
- rxfp1 (133484544): relaxin receptor 1 isoform X1 [K04306]
- grm6a (133484592): glutamate receptor, metabotropic 6a [K04608]
- 133484628: glutamate receptor 3 [K05199]
- f2 (133484684): prothrombin [K01313; EC 3.4.21.5]
- gria2b (133484686): glutamate receptor 2b isoform X1 [K05198]
- cysltr1 (133484710): cysteinyl leukotriene receptor 1 [K04322]
- gria1a (133484721): glutamate receptor 1a isoform X1 [K05197]
- 133484758: gamma-aminobutyric acid receptor subunit alpha [K05175]
- mtnr1al (133484761): LOW QUALITY PROTEIN: melatonin receptor type 1A-like [K04285]
- gabrp (133484813): gamma-aminobutyric acid receptor subunit pi [K05189]
- p2rx3a (133484839): P2X purinoceptor 3a [K05217]
- 133484852: endothelin receptor type B [K04198]
- 133484877: nicotinic acetylcholine receptor alpha-7 [K04809]
- 133484879: nicotinic acetylcholine receptor beta-3 [K04814]
- 133484893: adrenergic receptor alpha-1B [K04136]
- glrbb (133484965): glycine receptor, beta b isoform X1 [K05196]
- p2ry4 (133485003): P2Y purinoceptor 4 isoform X1 [K04271]
- 133485016: nicotinic acetylcholine receptor beta-2 [K04813]
- adrb2a (133485019): adrenoceptor beta 2, surface a [K04142]
- apln (133485028): apelin [K05225]
- 133485030: nicotinic acetylcholine receptor alpha-6 [K04808]
- adra2db (133485050): alpha-2Db adrenergic receptor [K04140]
- gabra4 (133485054): gamma-aminobutyric acid receptor subunit alpha-4 isoform X1 [K05175]
- mtnr1c (133485056): melatonin receptor type 1C isoform X1 [K04285]
- adora1b (133485115): adenosine receptor A1b [K04265]
- 133485140: dopamine receptor D1 [K04144]
- 133485145: nicotinic acetylcholine receptor alpha-9 [K04810]
- 133485157: coagulation factor II (thrombin) receptor-like 3 [K04236]
- grid1a (133485358): glutamate receptor ionotropic, delta-1 isoform X1 [K05206]
- ntsr1 (133485551): neurotensin receptor type 1 [K04211]
- 133485690: adrenergic receptor alpha-2A [K04138]
- agt (133485705): angiotensinogen [K09821]
- 133485729: opioid growth factor receptor [K27951]
- npy4r (133485769): neuropeptide Y receptor type 4 [K04206]
- 133485772: nicotinic acetylcholine receptor alpha-1 [K04803]
- gnrh3 (133485940): gonadotropin-releasing hormone 3 [K05252]
- lhcgr (133486036): lutropin-choriogonadotropic hormone receptor [K04248]
- oprm1 (133486040): mu-type opioid receptor [K04215]
- gabrzb (133486075): gamma-aminobutyric acid receptor subunit pi [K05189]
- 133486114: lutropin subunit beta [K08521]
- vip (133486169): VIP peptides [K05264]
- hcrtr2 (133486184): orexin receptor type 2 [K04239]
- chrm3a (133486236): muscarinic acetylcholine receptor M3 [K04131]
- 133486266: neuropeptides B/W receptor 2 [K08377]
- oprl1 (133486293): nociceptin receptor [K04216]
- glra2 (133486343): glycine receptor subunit alpha-2 isoform X1 [K05194]
- 133486388: lysophosphatidic acid receptor 4 [K04275]
- htr2aa (133486447): 5-hydroxytryptamine receptor 2A [K04157]
- 133486570: nicotinic acetylcholine receptor alpha-1 [K04803]
- htr1fa (133486605): 5-hydroxytryptamine receptor 1F [K04153]
- nms (133486702): neuromedin-U isoform X1 [K25690]
- pdyn (133486772): proenkephalin-B [K15840]
- calcrla (133486867): calcitonin gene-related peptide type 1 receptor isoform X1 [K04577]
- 133486899: trace amine associated receptor [K05051]
- 133486901: trace amine associated receptor [K05051]
- cckbrb (133487027): cholecystokinin receptor [K04194]
- gpr156 (133487059): LOW QUALITY PROTEIN: probable G-protein coupled receptor 156 [K04617]
- 133487093: endothelin receptor type B [K04198]
- gcgb (133487154): glucagon b [K05259]
- 133487158: trace amine associated receptor [K05051]
- 133487243: trace amine associated receptor [K05051]
- 133487294: trace amine associated receptor [K05051]
- 133487340: gamma-aminobutyric acid receptor subunit rho [K05190]
- 133487460: LOW QUALITY PROTEIN: trypsin I-P1-like [K01312; EC 3.4.21.4]
- ghsra (133487537): growth hormone secretagogue receptor a [K04284]
- pgrmc2 (133487565): membrane-associated progesterone receptor component 2 [K17278]
- 133487731: gonadotropin-releasing hormone receptor [K04280]
- cga (133487785): glycoprotein hormones alpha chain [K08522]
- gabrr2a (133487786): gamma-aminobutyric acid receptor subunit rho-2a [K05190]
- ogfr (133487793): opioid growth factor receptor [K27951]
- bdkrb2 (133487831): B2 bradykinin receptor [K03916]
- gabrg1 (133487906): gamma-aminobutyric acid receptor subunit gamma-1 isoform X1 [K05186]
- 133487914: cannabinoid receptor 1 [K04277]
- bdkrb1 (133487921): B1 bradykinin receptor isoform X1 [K03916]
- grm1b (133488087): LOW QUALITY PROTEIN: metabotropic glutamate receptor 1b [K04603]
- gabrb1 (133488159): gamma-aminobutyric acid receptor subunit beta-1 isoform X1 [K05181]
- chrm5a (133488184): muscarinic acetylcholine receptor M5a [K04133]
- ptafr (133488192): platelet-activating factor receptor isoform X1 [K04279]
- gabra2a (133488199): gamma-aminobutyric acid receptor subunit alpha-2 isoform X1 [K05175]
- grin3ba (133488207): glutamate receptor ionotropic, NMDA 3B isoform X1 [K05214]
- htr1b (133488241): 5-hydroxytryptamine receptor 1B [K04153]
- 133488257: P2X purinoceptor 3 [K05217]
- htr1d (133488273): 5-hydroxytryptamine receptor 1D [K04153]
- 133488347: metabotropic glutamate receptor 4 [K04607]
- 133488421: vasoactive intestinal peptide receptor 2 [K04590]
- oprk1 (133488634): kappa-type opioid receptor [K04214]
- 133488678: proenkephalin A [K18832]
- ednrba (133488695): endothelin receptor Ba [K04198]
- 133488763: Ly-6/uPAR domain-containing protein 6 [K25367]
- 133488907: vasoactive intestinal peptide receptor 1 [K04589]
- kiss1ra (133488985): KISS1 receptor a [K08374]
- ghrhra (133489026): growth hormone releasing hormone receptor a isoform X1 [K04589]
- crhr2 (133489090): corticotropin releasing hormone receptor 2 [K04579]
- 133489092: gamma-aminobutyric acid receptor subunit beta [K05181]
- 133489113: gamma-aminobutyric acid receptor subunit gamma [K05186]
- 133489125: gamma-aminobutyric acid receptor subunit alpha [K05175]
- adcyap1r1a (133489201): adenylate cyclase activating polypeptide 1a (pituitary) receptor type I isoform X1 [K04587]
- 133489202: neuromedin U receptor 1 [K05052]
- chrng (133489209): LOW QUALITY PROTEIN: acetylcholine receptor subunit gamma [K04818]
- 133489216: histamine receptor H3 [K04151]
- pth1r (133489259): parathyroid hormone/parathyroid hormone-related peptide receptor [K04585]
- ptger4c (133489343): prostaglandin E receptor 4 (subtype EP4) c [K04261]
- adcyap1b (133489418): adenylate cyclase activating polypeptide 1b isoform X1 [K05262]
- 133489433: relaxin family peptide receptor 3 [K08397]
- ltb4r2b (133489506): leukotriene B4 receptor 2b isoform X1 [K04297]
- grin3a (133489835): glutamate receptor ionotropic, NMDA 3A [K05213]
- htr1ab (133489934): 5-hydroxytryptamine (serotonin) receptor 1A b [K04153]
- rxfp3 (133489991): relaxin-3 receptor 1 [K08397]
- 133490013: neuropeptide FF receptor 2 [K08375]
- 133490028: dopamine receptor D3 [K04146]
- ghrb (133490049): LOW QUALITY PROTEIN: growth hormone receptor b [K05080]
- si:dkey-247m21.3 (133490080): 5-hydroxytryptamine receptor 4 [K04160]
- adora2ab (133490135): LOW QUALITY PROTEIN: adenosine A2a receptor b [K04266]
- 133490260: adrenergic receptor alpha-1A [K04135]
- lpar1 (133490270): lysophosphatidic acid receptor 1 isoform X1 [K04289]
- 133490347: sphingosine 1-phosphate receptor 3 [K04290]

[Compounds on the reference map, across all species]
ATP; ADP; UDP; L-Glutamate; Glycine; L-Aspartate; UTP; beta-Alanine; Adenosine; Taurine; 4-Aminobutanoate; Histamine; Tryptamine; Progesterone; Tyramine; L-Cysteate; L-Noradrenaline; Prostaglandin E2; Prostaglandin F2alpha; 1-Acyl-sn-glycerol 3-phosphate; Prostaglandin D2; Cortisol; Serotonin; L-Adrenaline; Sphinganine 1-phosphate; Prostaglandin I2; Morphine; Melatonin; Thyroxine; Acetylcholine; Leukotriene B4; Leukotriene C4; Thromboxane A2; Triiodothyronine; Dopamine; Octopamine; 2-Acetyl-1-alkyl-sn-glycero-3-phosphocholine; Porphyrin; Leukotriene D4; Leukotriene E4; Sphingosine 1-phosphate; Lipoxin A4; Calcitonin; Anandamide; N-Acetylaspartylglutamate; N-Arachidonyldopamine; N-Oleoyldopamine; 2-Arachidonoylglycerol; Endomorphin-1; Endomorphin-2; Bombesin; L-Homocysteic acid; Palmitoylethanolamide

This pathway is Neuroactive ligand-receptor interaction - Phyllopteryx taeniolatus (common seadragon).
KEGG pathway ptao04080
Class: Environmental Information Processing > Signaling molecules and interaction
